pentachlorophenol degradation in Fragilariopsis cylindrus
Subsystem of 16bestgem Fragilariopsis cylindrus, a genome-scale metabolic model of Fragilariopsis cylindrus. It holds 4 reactions and 24 genes.

reaction | equation | compartment | EC | gene rule | PMID
RXN-18405 | H+ + 2,3,5,6-tetrachlorohydroquinone + glutathione -> 2,3,5-trichloro-6-(glutathion-S-yl)-hydroquinone + chloride | cytosol | - | (FRACYDRAFT_236821 and FRACYDRAFT_144916) or (FRACYDRAFT_232390) or (FRACYDRAFT_267582) or (FRACYDRAFT_161385) or (FRACYDRAFT_196320) or (FRACYDRAFT_263339) or (FRACYDRAFT_234941) or (FRACYDRAFT_268110 and FRACYDRAFT_231912) or (FRACYDRAFT_239520) or (FRACYDRAFT_166712) or (FRACYDRAFT_254343 and FRACYDRAFT_248060) or (FRACYDRAFT_260823) or (FRACYDRAFT_197737) or (FRACYDRAFT_184106) or (FRACYDRAFT_139543) or (FRACYDRAFT_182589 and FRACYDRAFT_209914) or (FRACYDRAFT_231912) or (FRACYDRAFT_224330 and FRACYDRAFT_139543) or (FRACYDRAFT_265664 and FRACYDRAFT_268729) | -
RXN-18406 | 2,3,5-trichloro-6-(glutathion-S-yl)-hydroquinone + glutathione -> 2,3,6-trichlorohydroquinone + glutathione disulfide + H+ | cytosol | - | (FRACYDRAFT_231912) or (FRACYDRAFT_139543) or (FRACYDRAFT_268110 and FRACYDRAFT_231912) or (FRACYDRAFT_224330 and FRACYDRAFT_139543) or (FRACYDRAFT_268110) or (FRACYDRAFT_277793) | -
RXN-18407 | 2,3,6-trichlorohydroquinone + glutathione -> 2,6-dichloro-3-(glutathion-S-yl)-hydroquinone + chloride | cytosol | - | (FRACYDRAFT_254343 and FRACYDRAFT_248060) or (FRACYDRAFT_196320) or (FRACYDRAFT_260823) or (FRACYDRAFT_197737) or (FRACYDRAFT_184106) or (FRACYDRAFT_139543) or (FRACYDRAFT_182589 and FRACYDRAFT_209914) or (FRACYDRAFT_231912) or (FRACYDRAFT_166712) or (FRACYDRAFT_267582) or (FRACYDRAFT_263339) or (FRACYDRAFT_234941) or (FRACYDRAFT_268110 and FRACYDRAFT_231912) or (FRACYDRAFT_224330 and FRACYDRAFT_139543) or (FRACYDRAFT_265664 and FRACYDRAFT_268729) or (FRACYDRAFT_236821 and FRACYDRAFT_144916) or (FRACYDRAFT_232390) or (FRACYDRAFT_161385) or (FRACYDRAFT_239520) | -
RXN-18403 | 2,6-dichloro-3-(glutathion-S-yl)-hydroquinone + glutathione -> H+ + 2,6-dichlorohydroquinone + glutathione disulfide | cytosol | - | (FRACYDRAFT_231912) or (FRACYDRAFT_139543) or (FRACYDRAFT_268110 and FRACYDRAFT_231912) or (FRACYDRAFT_224330 and FRACYDRAFT_139543) or (FRACYDRAFT_268110) or (FRACYDRAFT_277793) | -

Genes: FRACYDRAFT_231912, FRACYDRAFT_139543, FRACYDRAFT_268110, FRACYDRAFT_224330, FRACYDRAFT_277793, FRACYDRAFT_236821, FRACYDRAFT_144916, FRACYDRAFT_232390, FRACYDRAFT_267582, FRACYDRAFT_161385, FRACYDRAFT_196320, FRACYDRAFT_263339, FRACYDRAFT_234941, FRACYDRAFT_239520, FRACYDRAFT_166712, FRACYDRAFT_254343, FRACYDRAFT_248060, FRACYDRAFT_260823, FRACYDRAFT_197737, FRACYDRAFT_184106, FRACYDRAFT_182589, FRACYDRAFT_209914, FRACYDRAFT_265664, FRACYDRAFT_268729